Reactions with no subsystem in Petasospora fabianii (part 1 of 3)
Subsystem of Cyberlindnera_fabianii (ruokokoski/metabolic-NN), a genome-scale metabolic model of Petasospora fabianii. It holds 486 reactions and 405 genes.

- dioxygen + 2 ubiquinol-6 => 2 H2O + 2 ubiquinone-6 in the mitochondrion. ubiquinol:oxygen oxidoreductase (H+-transporting)(1.10.3.10|1.10.3.11) (EC 7.1.1.3, 7.1.1.7), no gene assigned.
- methanol + hydrogen peroxide => formaldehyde + 2 H2O in the cytosol. methanol:hydrogen-peroxide oxidoreductase (1.11.1.6|1.11.1.7|1.11.1.21), encoded by A0A061B154.
- D-xylulose 5-phosphate + formaldehyde => D-glyceraldehyde 3-phosphate(2-) + dihydroxyacetone in the cytosol. 2.2.1.3, encoded by A0A1V2L0Z8 or A0A061BGW4.
- methanol + hydrogen peroxide => formaldehyde + 2 H2O in the peroxisome. methanol:hydrogen-peroxide oxidoreductase (1.11.1.6|1.11.1.7|1.11.1.21), no gene assigned.
- D-xylulose 5-phosphate + formaldehyde => D-glyceraldehyde 3-phosphate(2-) + dihydroxyacetone in the peroxisome. 2.2.1.3, no gene assigned.
- 4alpha-methylzymosterol + 2 ferrocytochrome b5 + 2 H+ + dioxygen => 4alpha-hydroxymethyl-5alpha-cholesta-8,24-dien-3beta-ol + 2 ferricytochrome b5 + H2O in the endoplasmic reticulum. methylsterol monooxygenase (1.14.18.9), no gene assigned.
- 4alpha-hydroxymethyl-5alpha-cholesta-8,24-dien-3beta-ol + 2 ferrocytochrome b5 + 2 H+ + dioxygen => 4alpha-formyl-5alpha-cholesta-8,24-dien-3beta-ol + 2 ferricytochrome b5 + 2 H2O in the endoplasmic reticulum. methylsterol monooxygenase (1.14.18.9), no gene assigned.
- 4alpha-formyl-5alpha-cholesta-8,24-dien-3beta-ol + 2 ferrocytochrome b5 + H+ + dioxygen => 2 ferricytochrome b5 + H2O + 4alpha-carboxy-5alpha-cholesta-8,24-dien-3beta-ol in the endoplasmic reticulum. methylsterol monooxygenase (1.14.18.9), no gene assigned.
- NADP(3-) + 4alpha-carboxy-5alpha-cholesta-8,24-dien-3beta-ol => CO2 + NADPH(4-) + zymosterone + H+ in the endoplasmic reticulum. sterol-4alpha-carboxylate 3-dehydrogenase (decarboxylating) (1.1.1.170), no gene assigned.
- 4alpha-formyl-4beta-methyl-5alpha-cholesta-8,24-dien-3beta-ol + NADPH(4-) + dioxygen => 4beta-methylzymosterol-4alpha-carboxylate + H2O + NADP(3-) in the endoplasmic reticulum. C3-sterol dehydrogenase (1.1.1.170), no gene assigned.
- 2 H+ + lanosterol + 3 NADPH(4-) + 3 dioxygen => 4,4-dimethyl-5alpha-cholesta-8,14,24-trien-3beta-ol + formate + 4 H2O + 3 NADP(3-) in the endoplasmic reticulum. (1.14.13.70), no gene assigned.
- 4alpha-formyl-5alpha-cholesta-8,24-dien-3beta-ol + NADPH(4-) + dioxygen + H+ => H2O + NADP(3-) + 4alpha-carboxy-5alpha-cholesta-8,24-dien-3beta-ol in the endoplasmic reticulum. 4alpha-methylsterol monooxygenase (1.14.18.9|1.14.13.72), no gene assigned.
- di,trans poly-cis-polyprenol + NADPH(4-) + H+ => Dolichol C15H28O + NADP(3-) in the endoplasmic reticulum. polyprenol reductase (1.3.1.94), no gene assigned.
- N,N-dimethylaniline + H+ + NADPH(4-) + dioxygen => N,N-dimethylaniline N-oxide + H2O + NADP(3-) in the endoplasmic reticulum. 1.14.13.8, no gene assigned.
- 4alpha-hydroxymethyl-4beta-methyl-5alpha-cholesta-8,24-dien-3beta-ol + 2 ferrocytochrome b5 + 2 H+ + dioxygen => 4alpha-formyl-4beta-methyl-5alpha-cholesta-8,24-dien-3beta-ol + 2 ferricytochrome b5 + 2 H2O in the endoplasmic reticulum. methylsterol monooxygenase (1.14.18.9), no gene assigned.
- 4alpha-formyl-4beta-methyl-5alpha-cholesta-8,24-dien-3beta-ol + 2 ferrocytochrome b5 + H+ + dioxygen => 4beta-methylzymosterol-4alpha-carboxylate + 2 ferricytochrome b5 + H2O in the endoplasmic reticulum. methylsterol monooxygenase (1.14.18.9), no gene assigned.
- D-alanine zwitterion + H2O + dioxygen => hydrogen peroxide + ammonium + pyruvate in the peroxisome. D-alanine:oxygen oxidoreductase (deaminating) (1.4.3.3|1.4.3.19), no gene assigned.
- malonate-methylester-[acp] + malonyl-[acp] => holo-[acp] + 3-ketoglutarate-methylester-[acp] in the cytosol. beta-ketoacyl-[acyl-carrier-protein] synthase I (2.3.1.41) (EC 2.3.1.85, 2.3.1.86, 2.3.1.179, 2.3.1.-), encoded by A0A061B774 or A0A061AWJ1 or A0A1V2L395.
- malonate-methylester-[acp] + malonyl-[acp] => holo-[acp] + 3-ketoglutarate-methylester-[acp] in the mitochondrion. beta-ketoacyl-[acyl-carrier-protein] synthase I (2.3.1.41) (EC 2.3.1.85, 2.3.1.86, 2.3.1.179, 2.3.1.-), no gene assigned.
- acetyl-CoA(4-) + spermine(4+) <=> N(1)-acetylsperminium(3+) + coenzyme A(4-) + H+ in the cytosol. (2.3.1.57), encoded by A0A061ANT3 or A0A1V2LD64.
- N(1)-acetylsperminium(3+) + H2O + dioxygen => N(1)-acetylspermidinium(2+) + 3-aminopropanal + hydrogen peroxide + H+ in the cytosol. non-specific polyamine oxidase (1.5.3.17), encoded by A0A061ASX7 or A0A1V2L9W1.
- acetyl-CoA(4-) + spermidine(3+) <=> N(1)-acetylspermidinium(2+) + coenzyme A(4-) + H+ in the cytosol. (2.3.1.57), encoded by A0A061ANT3 or A0A1V2LD64.
- ATP(4-) + coenzyme A(4-) + hexanoate => AMP(2-) + hexanoyl-CoA(4-) + diphosphate(3-) in the cytosol. medium-chain acyl-CoA ligase (6.2.1.1|6.2.1.2), encoded by A0A061B6F4 or A0A061B2Q9.
- AMP(2-) + UTP(4-) => ADP(3-) + UDP(3-) in the cytosol. Uridine triphosphate:AMP phosphotransferase (2.7.4.10), encoded by A0A061BKE4 or A0A1V2KZB3.
- H+ + phosphonatoenolpyruvate + UDP(3-) => pyruvate + UTP(4-) in the cytosol. (2.7.1.40), encoded by A0A061B0I0.
- ethanol + H+ + pyruvate <=> ethyl pyruvate + H2O in the cytosol. ethyl-pyruvate esterase, c (EC 3.1.-.-), no gene assigned.
- beta-D-fructofuranose 6-phosphate(2-) + UTP(4-) => beta-D-fructofuranose 1,6-bisphosphate(4-) + H+ + UDP(3-) in the cytosol. ATP:D-fructose-6-phosphate 1-phosphotransferase (2.7.1.11), encoded by A0A061B7A0 or A0A1V2LE79 or A0A061ANW7.
- sedoheptulose 7-phosphate(2-) + UTP(4-) => H+ + sedoheptulose 1,7-bisphosphate(4-) + UDP(3-) in the cytosol. (2.7.1.11), encoded by A0A061B7A0 or A0A1V2LE79 or A0A061ANW7.
- UMP(2-) + UTP(4-) => 2 UDP(3-) in the cytosol. (2.7.4.3), encoded by A0A1V2L9U6 or A0A061BKQ7 or A0A061AWG4 or A0A1V2L074 or A0A061AP12.
- 0.716 ATP(4-) + 0.697 CTP(4-) + 0.718 GTP(4-) + H2O + 3.064 H+ + 0.934 UTP(4-) => 3.064 diphosphate(3-) + RNA 1 g in the cytosol. artificial, no gene assigned.
- 3Z-decenoic acid + coenzyme A(4-) + ATP(4-) <=> (3Z)-decenoyl-CoA + AMP(2-) + diphosphate(3-) + H+ in the cytosol. Decenoyl-CoA trasnport (EC 6.2.1.3), encoded by A0A1V2L2G4 or A0A1V2L9G7 or A0A061AWT4 or A0A1V2LCR1 or A0A061AZ21 or A0A1V2L8Z4 or A0A1V2LAD2 or A0A061AK26 or A0A061AML5 or A0A061AK09 or A0A061BHZ2.
- AMP(2-) + H2O => adenosine + phosphate in the cytosol. 5'-nucleotidase (EC 3.1.3.5, 3.1.3.99), encoded by A0A1V2LAA5 or A0A061B9X6 or A0A1V2L2T0 or A0A061ARN1 or A0A1V2LEA2 or A0A1V2L4T7 or A0A061APZ9 or A0A1V2KZU4 or A0A061B5A0.
- adenosine + phosphate <=> adenine + alpha-D-ribose 1-phosphate(2-) in the cytosol. purine-nucleoside phosphorylase (2.4.2.1), encoded by A0A061BH94.
- (E)-3-dodecenoic acid + coenzyme A(4-) + ATP(4-) <=> (3E)-dodecenoyl-CoA + AMP(2-) + diphosphate(3-) in the cytosol. (3E)-dodecenoyl-CoA trasnport (EC 6.2.1.3), encoded by A0A1V2L2G4 or A0A1V2L9G7 or A0A061AWT4 or A0A1V2LCR1 or A0A061AZ21 or A0A1V2L8Z4 or A0A1V2LAD2 or A0A061AK26 or A0A061AML5 or A0A061AK09 or A0A061BHZ2.
- 0.253 (1->3)-beta-D-glucan 1 g [cytosol] + 0.048 ash 1 g [cytosol] + 60 ATP(4-) [cytosol] + 0.01 chitin 1 g [cytosol] + 0.005 DNA 1 g [cytosol] + 0.1 glycogen 1 g [cytosol] + 60 H2O [cytosol] + 0.07 Mannan [cytosol] + 0.075 lipid [cytosol] + 0.4 protein [cytosol] + 0.058 RNA 1 g [cytosol] + 0.001 sterol [endoplasmic reticulum] + 0.015 Trehalose 1 g [cytosol] + 0.0001 ferricytochrome c [cytosol] + 0.0001 ferrocytochrome c [cytosol] + 0.0001 retinoate [cytosol] + 0.0001 thiamine(+) triphosphate(4-) [cytosol] + 0.0001 riboflavin(1-) [cytosol] + 0.0001 biotinate [cytosol] + 0.0001 ubiquinone-6 [mitochondrion] + 0.0001 coenzyme A(4-) [cytosol] + 0.0001 (6S)-5,6,7,8-tetrahydrofolate [cytosol] => 60 ADP(3-) [cytosol] + biomass 1 gDCW [cytosol] + 60 H+ [cytosol] + 60 phosphate [cytosol]. BIOMASS - artificial, no gene assigned.
- H2O + hexanoyl-CoA(4-) => coenzyme A(4-) + H+ + hexanoate in the cytosol. acyl-CoA hydrolase (3.1.2.2|3.1.2.20), encoded by A0A061BHZ2.
- ATP(4-) + coenzyme A(4-) + (3Z)-octenoate => AMP(2-) + (3Z)-octenoyl-CoA + diphosphate(3-) in the cytosol. long-chain-fatty-acid:CoA ligase (AMP-forming) (6.2.1.3), encoded by A0A1V2L2G4 or A0A1V2L9G7 or A0A061AWT4 or A0A1V2LCR1 or A0A061AZ21 or A0A1V2L8Z4 or A0A1V2LAD2 or A0A061AK26 or A0A061AML5 or A0A061AK09.
- ATP(4-) + coenzyme A(4-) + (9Z,12Z,15Z)-alpha-linolenate + 2 H+ => AMP(2-) + (9Z,12Z,15Z)-alpha-linolenoyl-CoA + diphosphate(3-) in the cytosol. long-chain-fatty-acid:CoA ligase (AMP-forming) (6.2.1.3), encoded by A0A1V2L2G4 or A0A1V2L9G7 or A0A061AWT4 or A0A1V2LCR1 or A0A061AZ21 or A0A1V2L8Z4 or A0A1V2LAD2 or A0A061AK26 or A0A061AML5 or A0A061AK09.
- H2O + (9Z,12Z,15Z)-alpha-linolenoyl-CoA => coenzyme A(4-) + 3 H+ + (9Z,12Z,15Z)-alpha-linolenate in the cytosol. acyl-CoA hydrolase (3.1.2.2|3.1.2.20), encoded by A0A061BHZ2.
- ATP(4-) + coenzyme A(4-) + (9Z,12Z)-linoleate => AMP(2-) + (9Z,12Z)-linoleoyl-CoA + diphosphate(3-) in the cytosol. long-chain-fatty-acid:CoA ligase (AMP-forming) (6.2.1.3), encoded by A0A1V2L2G4 or A0A1V2L9G7 or A0A061AWT4 or A0A1V2LCR1 or A0A061AZ21 or A0A1V2L8Z4 or A0A1V2LAD2 or A0A061AK26 or A0A061AML5 or A0A061AK09.
- H2O + (9Z,12Z)-linoleoyl-CoA => coenzyme A(4-) + H+ + (9Z,12Z)-linoleate in the cytosol. acyl-CoA thioesterase (3.1.2.2|3.1.2.20), encoded by A0A061BHZ2.
- ATP(4-) + coenzyme A(4-) + (9Z)-oleate => AMP(2-) + (9Z)-oleoyl-CoA + diphosphate(3-) + H+ in the cytosol. long-chain-fatty-acid:CoA ligase (AMP-forming) (6.2.1.3), encoded by A0A1V2L2G4 or A0A1V2L9G7 or A0A061AWT4 or A0A1V2LCR1 or A0A061AZ21 or A0A1V2L8Z4 or A0A1V2LAD2 or A0A061AK26 or A0A061AML5 or A0A061AK09.
- H2O + (9Z)-oleoyl-CoA => coenzyme A(4-) + (9Z)-oleate in the cytosol. oleoyl-CoA hydrolase (3.1.2.2|3.1.2.20), encoded by A0A061BHZ2.
- ATP(4-) + butyrate + coenzyme A(4-) => AMP(2-) + butyryl-CoA(4-) + diphosphate(3-) in the cytosol. medium-chain acyl-CoA ligase (6.2.1.1|6.2.1.2), encoded by A0A061B6F4 or A0A061B2Q9.
- H2O + butyryl-CoA(4-) => coenzyme A(4-) + H+ + butyrate in the cytosol. acyl-CoA hydrolase (3.1.2.2|3.1.2.20), encoded by A0A061BHZ2.
- ATP(4-) + coenzyme A(4-) + decanoate => AMP(2-) + decanoyl-CoA + diphosphate(3-) in the cytosol. long-chain-fatty-acid:CoA ligase (AMP-forming) (6.2.1.3), encoded by A0A1V2L2G4 or A0A1V2L9G7 or A0A061AWT4 or A0A1V2LCR1 or A0A061AZ21 or A0A1V2L8Z4 or A0A1V2LAD2 or A0A061AK26 or A0A061AML5 or A0A061AK09.
- H2O + decanoyl-CoA => coenzyme A(4-) + H+ + decanoate in the cytosol. acyl-CoA hydrolase (3.1.2.2|3.1.2.20), encoded by A0A061BHZ2.
- ATP(4-) + coenzyme A(4-) + undecanoate => AMP(2-) + diphosphate(3-) + undecanoyl-CoA + 2 H+ in the cytosol. long-chain-fatty-acid:CoA ligase (AMP-forming) (6.2.1.3), encoded by A0A1V2L2G4 or A0A1V2L9G7 or A0A061AWT4 or A0A1V2LCR1 or A0A061AZ21 or A0A1V2L8Z4 or A0A1V2LAD2 or A0A061AK26 or A0A061AML5 or A0A061AK09.
- undecanoyl-CoA + H2O + H+ => undecanoate + coenzyme A(4-) in the cytosol. acyl-CoA hydrolase (3.1.2.2|3.1.2.20), encoded by A0A061BHZ2.
- ATP(4-) + coenzyme A(4-) + dodecanoate => AMP(2-) + dodecanoyl-CoA + diphosphate(3-) in the cytosol. long-chain-fatty-acid:CoA ligase (AMP-forming) (6.2.1.3), encoded by A0A1V2L2G4 or A0A1V2L9G7 or A0A061AWT4 or A0A1V2LCR1 or A0A061AZ21 or A0A1V2L8Z4 or A0A1V2LAD2 or A0A061AK26 or A0A061AML5 or A0A061AK09.
- H2O + dodecanoyl-CoA => coenzyme A(4-) + H+ + dodecanoate in the cytosol. acyl-CoA hydrolase (3.1.2.2|3.1.2.19|3.1.2.20), encoded by A0A061BHZ2.
- ATP(4-) + coenzyme A(4-) + tridecanoate => AMP(2-) + diphosphate(3-) + tridecanoyl-CoA in the cytosol. long-chain-fatty-acid:CoA ligase (AMP-forming) (6.2.1.3), encoded by A0A1V2L2G4 or A0A1V2L9G7 or A0A061AWT4 or A0A1V2LCR1 or A0A061AZ21 or A0A1V2L8Z4 or A0A1V2LAD2 or A0A061AK26 or A0A061AML5 or A0A061AK09.
- ATP(4-) + coenzyme A(4-) + tetradecanoate => AMP(2-) + diphosphate(3-) + myristoyl-CoA(4-) in the cytosol. long-chain-fatty-acid:CoA ligase (AMP-forming) (6.2.1.3), encoded by A0A1V2L2G4 or A0A1V2L9G7 or A0A061AWT4 or A0A1V2LCR1 or A0A061AZ21 or A0A1V2L8Z4 or A0A1V2LAD2 or A0A061AK26 or A0A061AML5 or A0A061AK09.
- H2O + myristoyl-CoA(4-) => coenzyme A(4-) + H+ + tetradecanoate in the cytosol. long-chain fatty-acyl-CoA hydrolase (3.1.2.2|3.1.2.20), encoded by A0A061BHZ2.
- ATP(4-) + coenzyme A(4-) + palmitate => AMP(2-) + palmitoyl-CoA(4-) + diphosphate(3-) in the cytosol. long-chain-fatty-acid---CoA ligase (6.2.1.3), encoded by A0A1V2L2G4 or A0A1V2L9G7 or A0A061AWT4 or A0A1V2LCR1 or A0A061AZ21 or A0A1V2L8Z4 or A0A1V2LAD2 or A0A061AK26 or A0A061AML5 or A0A061AK09.
- 0.5665 (9Z)-palmitoleoyl-CoA + 0.2503 (9Z)-oleoyl-CoA + 0.1533 palmitoyl-CoA(4-) + 0.0184 stearoyl-CoA(4-) + 0.0115 myristoyl-CoA(4-) => acyl-CoA in the cytosol. artificial, no gene assigned.
- ATP(4-) + coenzyme A(4-) + (9Z)-hexadecenoate => AMP(2-) + (9Z)-palmitoleoyl-CoA + diphosphate(3-) in the cytosol. long-chain-fatty-acid---CoA ligase (6.2.1.3), encoded by A0A1V2L2G4 or A0A1V2L9G7 or A0A061AWT4 or A0A1V2LCR1 or A0A061AZ21 or A0A1V2L8Z4 or A0A1V2LAD2 or A0A061AK26 or A0A061AML5 or A0A061AK09.
- H2O + (9Z)-palmitoleoyl-CoA => coenzyme A(4-) + H+ + (9Z)-hexadecenoate in the cytosol. palmitoyl-CoA hydrolase (3.1.2.2|3.1.2.20), encoded by A0A061BHZ2.
- ATP(4-) + coenzyme A(4-) + H+ + stearate => AMP(2-) + diphosphate(3-) + stearoyl-CoA(4-) in the cytosol. long-chain-fatty-acid---CoA ligase (6.2.1.3), encoded by A0A1V2L2G4 or A0A1V2L9G7 or A0A061AWT4 or A0A1V2LCR1 or A0A061AZ21 or A0A1V2L8Z4 or A0A1V2LAD2 or A0A061AK26 or A0A061AML5 or A0A061AK09.
- ATP(4-) + coenzyme A(4-) + lignocerate => AMP(2-) + diphosphate(3-) + tetracosanoyl-CoA in the cytosol. long-chain-fatty-acid---CoA ligase (6.2.1.3), encoded by A0A1V2L2G4 or A0A1V2L9G7 or A0A061AWT4 or A0A1V2LCR1 or A0A061AZ21 or A0A1V2L8Z4 or A0A1V2LAD2 or A0A061AK26 or A0A061AML5 or A0A061AK09.
- ATP(4-) + coenzyme A(4-) + cerotate => AMP(2-) + hexacosanoyl-CoA + diphosphate(3-) in the cytosol. long-chain-fatty-acid---CoA ligase (6.2.1.3), encoded by A0A1V2L2G4 or A0A1V2L9G7 or A0A061AWT4 or A0A1V2LCR1 or A0A061AZ21 or A0A1V2L8Z4 or A0A1V2LAD2 or A0A061AK26 or A0A061AML5 or A0A061AK09.
- ATP(4-) + coenzyme A(4-) + heptanoate => AMP(2-) + heptanoyl-CoA + diphosphate(3-) in the cytosol. long-chain-fatty-acid---CoA ligase (6.2.1.3), encoded by A0A1V2L2G4 or A0A1V2L9G7 or A0A061AWT4 or A0A1V2LCR1 or A0A061AZ21 or A0A1V2L8Z4 or A0A1V2LAD2 or A0A061AK26 or A0A061AML5 or A0A061AK09.
- heptanoyl-CoA + H2O => heptanoate + coenzyme A(4-) + H+ in the cytosol. acyl-CoA hydrolase (3.1.2.2|3.1.2.20), encoded by A0A061BHZ2.
- ATP(4-) + coenzyme A(4-) + octanoate => AMP(2-) + octanoyl-CoA(4-) + diphosphate(3-) in the cytosol. long-chain-fatty-acid---CoA ligase (6.2.1.3), encoded by A0A1V2L2G4 or A0A1V2L9G7 or A0A061AWT4 or A0A1V2LCR1 or A0A061AZ21 or A0A1V2L8Z4 or A0A1V2LAD2 or A0A061AK26 or A0A061AML5 or A0A061AK09.
- H2O + octanoyl-CoA(4-) => coenzyme A(4-) + H+ + octanoate in the cytosol. acyl-CoA hydrolase (3.1.2.2|3.1.2.20), encoded by A0A061BHZ2.
- ATP(4-) + coenzyme A(4-) + nooate => AMP(2-) + nooyl-CoA + diphosphate(3-) in the cytosol. long-chain-fatty-acid---CoA ligase (6.2.1.3), encoded by A0A1V2L2G4 or A0A1V2L9G7 or A0A061AWT4 or A0A1V2LCR1 or A0A061AZ21 or A0A1V2L8Z4 or A0A1V2LAD2 or A0A061AK26 or A0A061AML5 or A0A061AK09.
- nooyl-CoA + H2O => nooate + coenzyme A(4-) + H+ in the cytosol. acyl-CoA hydrolase (3.1.2.2|3.1.2.20), encoded by A0A061BHZ2.
- L-carnitine + propionyl-CoA(4-) <=> coenzyme A(4-) + O-propanoylcarnitine in the cytosol. (2.3.1.7), encoded by A0A061ASD0 or A0A061B4W3 or A0A061AX00 or A0A1V2L021.
- acetyl-CoA(4-) + spermine(4+) <=> N(1)-acetylsperminium(3+) + coenzyme A(4-) + H+ in the peroxisome. (2.3.1.57), no gene assigned.
- N(1)-acetylsperminium(3+) + H2O + dioxygen => N(1)-acetylspermidinium(2+) + 3-aminopropanal + hydrogen peroxide + H+ in the peroxisome. non-specific polyamine oxidase (1.5.3.17), no gene assigned.
- acetyl-CoA(4-) + spermidine(3+) <=> N(1)-acetylspermidinium(2+) + coenzyme A(4-) + H+ in the peroxisome. (2.3.1.57), no gene assigned.
- ATP(4-) + coenzyme A(4-) + hexanoate => AMP(2-) + hexanoyl-CoA(4-) + diphosphate(3-) in the peroxisome. medium-chain acyl-CoA ligase (6.2.1.1|6.2.1.2), no gene assigned.
- H2O + hexanoyl-CoA(4-) => coenzyme A(4-) + H+ + hexanoate in the peroxisome. acyl-CoA hydrolase (3.1.2.2|3.1.2.20), no gene assigned.
- ATP(4-) + coenzyme A(4-) + (3Z)-octenoate => AMP(2-) + (3Z)-octenoyl-CoA + diphosphate(3-) in the peroxisome. long-chain-fatty-acid:CoA ligase (AMP-forming) (6.2.1.3), no gene assigned.
- ATP(4-) + coenzyme A(4-) + (9Z,12Z,15Z)-alpha-linolenate + 2 H+ => AMP(2-) + (9Z,12Z,15Z)-alpha-linolenoyl-CoA + diphosphate(3-) in the peroxisome. long-chain-fatty-acid:CoA ligase (AMP-forming) (6.2.1.3), no gene assigned.
- H2O + (9Z,12Z,15Z)-alpha-linolenoyl-CoA => coenzyme A(4-) + 3 H+ + (9Z,12Z,15Z)-alpha-linolenate in the peroxisome. acyl-CoA hydrolase (3.1.2.2|3.1.2.20), no gene assigned.
- ATP(4-) + coenzyme A(4-) + (9Z,12Z)-linoleate => AMP(2-) + (9Z,12Z)-linoleoyl-CoA + diphosphate(3-) in the peroxisome. long-chain-fatty-acid:CoA ligase (AMP-forming) (6.2.1.3), no gene assigned.
- H2O + (9Z,12Z)-linoleoyl-CoA => coenzyme A(4-) + H+ + (9Z,12Z)-linoleate in the peroxisome. acyl-CoA thioesterase (3.1.2.2|3.1.2.20), no gene assigned.
- ATP(4-) + coenzyme A(4-) + (9Z)-oleate => AMP(2-) + (9Z)-oleoyl-CoA + diphosphate(3-) + H+ in the peroxisome. long-chain-fatty-acid:CoA ligase (AMP-forming) (6.2.1.3), no gene assigned.
- H2O + (9Z)-oleoyl-CoA => coenzyme A(4-) + (9Z)-oleate in the peroxisome. oleoyl-CoA hydrolase (3.1.2.2|3.1.2.20), no gene assigned.
- ATP(4-) + coenzyme A(4-) + decanoate => AMP(2-) + decanoyl-CoA + diphosphate(3-) in the peroxisome. long-chain-fatty-acid:CoA ligase (AMP-forming) (6.2.1.3), no gene assigned.
- decanoyl-CoA + dioxygen => (2E)-decenoyl-CoA + hydrogen peroxide in the peroxisome. acyl-CoA oxidase (1.3.3.6), no gene assigned.
- H2O + decanoyl-CoA => coenzyme A(4-) + H+ + decanoate in the peroxisome. acyl-CoA hydrolase (3.1.2.2|3.1.2.20), no gene assigned.
- ATP(4-) + coenzyme A(4-) + undecanoate => AMP(2-) + diphosphate(3-) + undecanoyl-CoA + 2 H+ in the peroxisome. long-chain-fatty-acid:CoA ligase (AMP-forming) (6.2.1.3), no gene assigned.
- undecanoyl-CoA + H2O + H+ => undecanoate + coenzyme A(4-) in the peroxisome. acyl-CoA hydrolase (3.1.2.2|3.1.2.20), no gene assigned.
- ATP(4-) + coenzyme A(4-) + dodecanoate => AMP(2-) + dodecanoyl-CoA + diphosphate(3-) in the peroxisome. long-chain-fatty-acid:CoA ligase (AMP-forming) (6.2.1.3), no gene assigned.
- dodecanoyl-CoA + dioxygen => (2E)-dodecenoyl-CoA + hydrogen peroxide + 2 H+ in the peroxisome. acyl-CoA oxidase (1.3.3.6), no gene assigned.
- H2O + dodecanoyl-CoA => coenzyme A(4-) + H+ + dodecanoate in the peroxisome. acyl-CoA hydrolase (3.1.2.2|3.1.2.19|3.1.2.20), no gene assigned.
- ATP(4-) + coenzyme A(4-) + tridecanoate => AMP(2-) + diphosphate(3-) + tridecanoyl-CoA in the peroxisome. long-chain-fatty-acid:CoA ligase (AMP-forming) (6.2.1.3), no gene assigned.
- tridecanoyl-CoA + H2O => tridecanoate + coenzyme A(4-) + H+ in the peroxisome. acyl-CoA hydrolase (3.1.2.2|3.1.2.20), no gene assigned.
- ATP(4-) + coenzyme A(4-) + tetradecanoate => AMP(2-) + diphosphate(3-) + myristoyl-CoA(4-) in the peroxisome. long-chain-fatty-acid:CoA ligase (AMP-forming) (6.2.1.3), no gene assigned.
- H2O + myristoyl-CoA(4-) => coenzyme A(4-) + H+ + tetradecanoate in the peroxisome. long-chain fatty-acyl-CoA hydrolase (3.1.2.2|3.1.2.20), no gene assigned.
- ATP(4-) + coenzyme A(4-) + pentadecanoate => AMP(2-) + diphosphate(3-) + pentadecanoyl-CoA in the peroxisome. long-chain-fatty-acid:CoA ligase (AMP-forming) (6.2.1.3), no gene assigned.
- pentadecanoyl-CoA + H2O => pentadecanoate + coenzyme A(4-) + H+ in the peroxisome. acyl-CoA hydrolase (3.1.2.2|3.1.2.20), no gene assigned.
- ATP(4-) + coenzyme A(4-) + palmitate => AMP(2-) + palmitoyl-CoA(4-) + diphosphate(3-) in the peroxisome. long-chain-fatty-acid---CoA ligase (6.2.1.3), no gene assigned.
- ATP(4-) + coenzyme A(4-) + (9Z)-hexadecenoate => AMP(2-) + (9Z)-palmitoleoyl-CoA + diphosphate(3-) in the peroxisome. long-chain-fatty-acid---CoA ligase (6.2.1.3), no gene assigned.
- H2O + (9Z)-palmitoleoyl-CoA => coenzyme A(4-) + H+ + (9Z)-hexadecenoate in the peroxisome. palmitoyl-CoA hydrolase (3.1.2.2|3.1.2.20), no gene assigned.
- ATP(4-) + coenzyme A(4-) + H+ + stearate => AMP(2-) + diphosphate(3-) + stearoyl-CoA(4-) in the peroxisome. long-chain-fatty-acid---CoA ligase (6.2.1.3), no gene assigned.
- H2O + stearoyl-CoA(4-) => coenzyme A(4-) + 2 H+ + stearate in the peroxisome. stearoyl-CoA hydrolase (3.1.2.2|3.1.2.20), no gene assigned.
- ATP(4-) + behenate + coenzyme A(4-) => AMP(2-) + behenoyl-CoA(4-) + diphosphate(3-) in the peroxisome. long-chain-fatty-acid---CoA ligase (6.2.1.3), no gene assigned.
- ATP(4-) + coenzyme A(4-) + heptanoate => AMP(2-) + heptanoyl-CoA + diphosphate(3-) in the peroxisome. long-chain-fatty-acid---CoA ligase (6.2.1.3), no gene assigned.
- heptanoyl-CoA + H2O => heptanoate + coenzyme A(4-) + H+ in the peroxisome. acyl-CoA hydrolase (3.1.2.2|3.1.2.20), no gene assigned.
- ATP(4-) + coenzyme A(4-) + octanoate => AMP(2-) + octanoyl-CoA(4-) + diphosphate(3-) in the peroxisome. long-chain-fatty-acid---CoA ligase (6.2.1.3), no gene assigned.
- H2O + octanoyl-CoA(4-) => coenzyme A(4-) + H+ + octanoate in the peroxisome. acyl-CoA hydrolase (3.1.2.2|3.1.2.20), no gene assigned.
- ATP(4-) + coenzyme A(4-) + nooate => AMP(2-) + nooyl-CoA + diphosphate(3-) in the peroxisome. long-chain-fatty-acid---CoA ligase (6.2.1.3), no gene assigned.
- nooyl-CoA + H2O => nooate + coenzyme A(4-) + H+ in the peroxisome. acyl-CoA hydrolase (3.1.2.2|3.1.2.20), no gene assigned.
- (3Z)-decenoyl-CoA + 2 H+ <=> 3Z-decenoic acid + coenzyme A(4-) in the peroxisome. Decenoyl-CoA trasnport (EC 3.1.2.2), no gene assigned.
- (3E)-dodecenoyl-CoA <=> (E)-3-dodecenoic acid + coenzyme A(4-) in the peroxisome. (3E)-dodecenoyl-CoA trasnport (EC 3.1.2.2), no gene assigned.
- acetyl-CoA(4-) + ethanol => ethyl acetate + coenzyme A(4-) in the cytosol. Acetyl-CoA:alcohol O-acetyltransferase (2.3.1.84) (EC 2.3.1.268), encoded by A0A1V2L3U9 or A0A061BDF9.
- 2-methylbutan-1-ol + acetyl-CoA(4-) => 2-methylbutyl acetate + coenzyme A(4-) in the cytosol. 2-methylbutyl acetate esterification (2.3.1.84), encoded by A0A1V2L3U9 or A0A061BDF9.
- dolichyl D-mannosyl phosphate => dolichyl phosphate + Mannan in the endoplasmic reticulum. mannosyl transferase (2.4.1.-), no gene assigned.
- H2O + UDP-D-glucose(2-) => Glycogen + 3 H+ + UDP(3-) in the cytosol. (2.4.1.11) (EC 2.4.1.186), encoded by A0A1V2L9T3 or A0A061B711 or A0A1V2LCG1 or A0A061AQ55 or A0A1V2LAW1 or A0A061B0L4.
- Glycogen + H2O => alpha-D-glucose in the cytosol. (3.2.1.3) (EC 3.2.1.33, 2.4.1.25), encoded by A0A061B3M7 or A0A1V2L3J2 or A0A1V2L9I1 or E1CJT1.
- dATP(4-) + alpha-D-glucose => dADP(3-) + alpha-D-glucose 6-phosphate(2-) + H+ in the cytosol. dATP:D-glucose 6-phosphotransferase (2.7.1.1), encoded by A0A1V2L015 or A0A061BGN9 or A0A1V2LCX2 or A0A061ATE1 or A0A061BDA1.
- salicin + H2O <=> salicyl alcohol + alpha-D-glucose in the cytosol. glycosidase (3.2.1.-), no gene assigned.
- 5.5507 Glycogen => glycogen 1 g in the cytosol. artificial, no gene assigned.
- H2O + UDP-D-glucose(2-) => (1,4-alpha-D-glucosyl)n + H+ + UDP(3-) in the cytosol. Glycogen synthase (2.4.1.11) (EC 2.4.1.186), encoded by A0A1V2L9T3 or A0A061B711 or A0A1V2LCG1 or A0A061AQ55 or A0A1V2LAW1 or A0A061B0L4.
- (1,4-alpha-D-glucosyl)n => Glycogen in the cytosol. (2.4.1.18), encoded by A0A061AW19.
- L-glutamine zwitterion + 5-[(5-phospho-1-deoxy-D-ribulos-1-ylimino)methylamino]-1-(5-phospho-beta-D-ribosyl)imidazole-4-carboxamide(4-) => 5-amino-1-(5-phospho-D-ribosyl)imidazole-4-carboxamide(2-) + D-erythro-1-(imidazol-4-yl)glycerol 3-phosphate(2-) + L-glutamate + H+ in the cytosol. (2.4.2.-|4.1.3.-), no gene assigned.
- L-glutamate => D-glutamate in the cytosol. 5.1.1.-|5.1.1.3, no gene assigned.
- 5'-deoxyadenosine + ATP(4-) + H2O + H+ => ADP(3-) + adenine + D-5-deoxyribose 1-phosphate in the cytosol. purine-nucleoside phosphorylase (2.4.2.1), encoded by A0A061BH94.
- D-5-deoxyribose 1-phosphate <=> D-5-deoxyribulose 1-phosphate in the cytosol. NoEC, no gene assigned.
- D-5-deoxyribulose 1-phosphate <=> glycerone phosphate + acetaldehyde + 2 H+ in the cytosol. NoEC, no gene assigned.
- 5-O-phosphonato-alpha-D-ribofuranosyl diphosphate(5-) + 9H-xanthine => diphosphate(3-) + 5'-xanthylate(2-) in the cytosol. (2.4.2.8|2.4.2.22), encoded by A0A061B658 or A0A061AZF3 or A0A1V2LB05.
- 5-O-phosphonato-alpha-D-ribofuranosyl diphosphate(5-) + 9H-xanthine => diphosphate(3-) + 5'-xanthylate(2-) in the endoplasmic reticulum. (2.4.2.8|2.4.2.22), no gene assigned.
- isopentenyl diphosphate + all-trans-pentaprenyl diphosphate(3-) => all-trans-hexaprenyl diphosphate + diphosphate(3-) in the cytosol. (2.5.1.-) (EC 2.5.1.87), encoded by A0A1V2L6E0 or A0A061AXL6.
- all-trans-hexaprenyl diphosphate + isopentenyl diphosphate => all-trans-heptaprenyl diphosphate + diphosphate(3-) in the cytosol. (2.5.1.-) (EC 2.5.1.87), encoded by A0A1V2L6E0 or A0A061AXL6.
- all-trans-heptaprenyl diphosphate + isopentenyl diphosphate => all-trans-octaprenyl diphosphate(3-) + diphosphate(3-) in the cytosol. (2.5.1.-) (EC 2.5.1.87), encoded by A0A1V2L6E0 or A0A061AXL6.
- isopentenyl diphosphate + all-trans-pentaprenyl diphosphate(3-) => all-trans-hexaprenyl diphosphate + diphosphate(3-) in the mitochondrion. (2.5.1.-) (EC 2.5.1.87), no gene assigned.
- all-trans-hexaprenyl diphosphate + isopentenyl diphosphate => all-trans-heptaprenyl diphosphate + diphosphate(3-) in the mitochondrion. (2.5.1.-) (EC 2.5.1.87), no gene assigned.
- all-trans-heptaprenyl diphosphate + isopentenyl diphosphate => all-trans-octaprenyl diphosphate(3-) + diphosphate(3-) in the mitochondrion. (2.5.1.-) (EC 2.5.1.87), no gene assigned.
- isopentenyl diphosphate + all-trans-pentaprenyl diphosphate(3-) => all-trans-hexaprenyl diphosphate + diphosphate(3-) in the endoplasmic reticulum. (2.5.1.-) (EC 2.5.1.87), no gene assigned.
- 2 geranylgeranyl diphosphate(3-) => 15-cis-phytoene + 2 diphosphate(3-) in the cytosol. geranylgeranyl-diphosphate:geranylgeranyl-diphosphate geranylgeranyltransferase (15-cis-phytoene forming) (2.5.1.32), no gene assigned.
- 4-amino-4-deoxychorismate(1-) + H2O => chorismate(2-) + ammonium in the cytosol. chorismate:L-glutamine aminotransferase (second step) (2.6.1.85), encoded by A0A1V2LBP3 or A0A061AMV5.
- CTP(4-) + sedoheptulose 7-phosphate(2-) => CDP(3-) + H+ + sedoheptulose 1,7-bisphosphate(4-) in the cytosol. ATP:Sedoheptulose 7-phosphate 1-phosphotransferase (2.7.1.11), encoded by A0A061B7A0 or A0A1V2LE79 or A0A061ANW7.
- ATP(4-) + 1D-myo-inositol 1,3,4,5-tetrakisphosphate(8-) => ADP(3-) + H+ + 1D-myo-Inositol 1,3,4,5,6-pentakisphosphate in the cytosol. inositol-polyphosphate multikinase (2.7.1.151|2.7.1.159|2.7.1.140|2.7.1.127|2.7.1.134) (EC 2.7.1.158), encoded by A0A061B681 or A0A061B3E3.
- ATP(4-) + 1D-myo-Inositol 1,3,4,5,6-pentakisphosphate => ADP(3-) + H+ + myo-inositol hexakisphosphate(12-) in the cytosol. 5-Diphosphoinositol pentakisphosphate diphosphohydrolase(2.7.4.21|2.7.4.24|3.6.1.52|3.6.1.60), encoded by A0A1V2L5P7 or A0A061B8S0 or A0A061AH06 or A0A061BKW2 or A0A1V2LD62.
- ATP(4-) + myo-inositol hexakisphosphate(12-) => ADP(3-) + 4-diphospho-1D-myo-inositol pentakisphosphate in the cytosol. inositol-polyphosphate multikinase (2.7.1.151|2.7.1.159|2.7.1.140|2.7.1.127|2.7.1.134), encoded by A0A061B681 or A0A061B3E3.
- ATP(4-) + 4-diphospho-1D-myo-inositol pentakisphosphate => ADP(3-) + 1,5-bisdiphosphoinositol-1D-myo-inositol (1,2,3,6)tetrakisphosphate(14-) in the cytosol. inositol-polyphosphate multikinase (2.7.1.151|2.7.1.159|2.7.1.140|2.7.1.127|2.7.1.134), encoded by A0A061B681 or A0A061B3E3.
- 1,5-bisdiphosphoinositol-1D-myo-inositol (1,2,3,6)tetrakisphosphate(14-) + H2O => 4-diphospho-1D-myo-inositol pentakisphosphate + phosphate + H+ in the cytosol. multiple inositol-polyphosphate phosphatase (3.1.3.62|3.1.3.26), no gene assigned.
- H2O + 4-diphospho-1D-myo-inositol pentakisphosphate => H+ + myo-inositol hexakisphosphate(12-) + phosphate in the cytosol. multiple inositol-polyphosphate phosphatase (3.1.3.62|3.1.3.26), no gene assigned.
- ATP(4-) + myo-inositol hexakisphosphate(12-) => ADP(3-) + 6-diphospho-1D-myo-inositol (1,2,3,4,5)pentakisphosphate in the cytosol. inositol-polyphosphate multikinase (2.7.1.151|2.7.1.159|2.7.1.140|2.7.1.127|2.7.1.134), encoded by A0A061B681 or A0A061B3E3.
- ATP(4-) + 6-diphospho-1D-myo-inositol (1,2,3,4,5)pentakisphosphate => ADP(3-) + 5,6-bisdiphosphoinositol-1D-myoinositol (1,2,3,4)tetrakisphosphate(14-) in the cytosol. inositol-polyphosphate multikinase (2.7.1.151|2.7.1.159|2.7.1.140|2.7.1.127|2.7.1.134), encoded by A0A061B681 or A0A061B3E3.
- 5,6-bisdiphosphoinositol-1D-myoinositol (1,2,3,4)tetrakisphosphate(14-) + H2O => 6-diphospho-1D-myo-inositol (1,2,3,4,5)pentakisphosphate + phosphate + H+ in the cytosol. multiple inositol-polyphosphate phosphatase (3.1.3.62|3.1.3.26), no gene assigned.
- H2O + 6-diphospho-1D-myo-inositol (1,2,3,4,5)pentakisphosphate => H+ + myo-inositol hexakisphosphate(12-) + phosphate in the cytosol. multiple inositol-polyphosphate phosphatase (3.1.3.62|3.1.3.26), no gene assigned.
- myo-inositol hexakisphosphate(12-) + H2O => 1D-myo-Inositol 1,3,4,5,6-pentakisphosphate + phosphate in the cytosol. 3.1.3.8, encoded by C4B6T1 or A0A061B289 or A0A061B740.
- 1D-myo-Inositol 1,3,4,5,6-pentakisphosphate + H2O => 1D-myo-Inositol 1,4,5,6-tetrakisphosphate + phosphate in the cytosol. multiple inositol-polyphosphate phosphatase (3.1.3.62|3.1.3.26), no gene assigned.
- 1D-myo-Inositol 1,4,5,6-tetrakisphosphate + H2O => 1D-myo-inositol 1,4,5-trisphosphate(6-) + phosphate in the cytosol. multiple inositol-polyphosphate phosphatase (3.1.3.62|3.1.3.26), no gene assigned.
- ATP(4-) + 1D-myo-inositol 1,3,4,5-tetrakisphosphate(8-) => ADP(3-) + H+ + 1D-myo-Inositol 1,3,4,5,6-pentakisphosphate in the nucleus. inositol-polyphosphate multikinase (2.7.1.151|2.7.1.159|2.7.1.140|2.7.1.127|2.7.1.134) (EC 2.7.1.158), no gene assigned.
- ATP(4-) + myo-inositol hexakisphosphate(12-) => ADP(3-) + 4-diphospho-1D-myo-inositol pentakisphosphate in the nucleus. inositol-polyphosphate multikinase (2.7.1.151|2.7.1.159|2.7.1.140|2.7.1.127|2.7.1.134), no gene assigned.
- ATP(4-) + 4-diphospho-1D-myo-inositol pentakisphosphate => ADP(3-) + 1,5-bisdiphosphoinositol-1D-myo-inositol (1,2,3,6)tetrakisphosphate(14-) in the nucleus. inositol-polyphosphate multikinase (2.7.1.151|2.7.1.159|2.7.1.140|2.7.1.127|2.7.1.134), no gene assigned.